MapMan bin: Protein homeostasis > ubiquitin-proteasome system > ubiquitin-fold protein conjugation > ubiquitin conjugation (ubiquitylation) > ubiquitin-ligase E3 activities
Species: Erigeron canadensis
Database: MapMan bin assignment (PLAZA 5.0)
Identifier: 19.2.2.1.4
Parent bin: Protein homeostasis > ubiquitin-proteasome system > ubiquitin-fold protein conjugation > ubiquitin conjugation (ubiquitylation)
Child terms with annotated genes: Protein homeostasis > ubiquitin-proteasome system > ubiquitin-fold protein conjugation > ubiquitin conjugation (ubiquitylation) > ubiquitin-ligase E3 activities > HECT-type E3 ligase activities (14); Protein homeostasis > ubiquitin-proteasome system > ubiquitin-fold protein conjugation > ubiquitin conjugation (ubiquitylation) > ubiquitin-ligase E3 activities > U-Box E3 ligase activities (44); Protein homeostasis > ubiquitin-proteasome system > ubiquitin-fold protein conjugation > ubiquitin conjugation (ubiquitylation) > ubiquitin-ligase E3 activities > RING-domain E3 ligase activities (182); Protein homeostasis > ubiquitin-proteasome system > ubiquitin-fold protein conjugation > ubiquitin conjugation (ubiquitylation) > ubiquitin-ligase E3 activities > RBR-type E3 ligase activities (21)

Protein homeostasis > ubiquitin-proteasome system > ubiquitin-fold protein conjugation > ubiquitin conjugation (ubiquitylation) > ubiquitin-ligase E3 activities > HECT-type E3 ligase activities (14):
- ECA233G3437
- ECA240G4674
- ECA233G1002
- ECA236G3808
- ECA247G4116
- ECA233G4585
- ECA247G1373
- ECA248G2379
- ECA248G3542
- ECA234G2208
- ECA233G4569
- ECA248G3011
- ECA234G2065
- ECA248G3606

Protein homeostasis > ubiquitin-proteasome system > ubiquitin-fold protein conjugation > ubiquitin conjugation (ubiquitylation) > ubiquitin-ligase E3 activities > U-Box E3 ligase activities (44):
- ECA232G0681
- ECA232G1163
- ECA232G1656
- ECA232G2304
- ECA232G2746
- ECA232G2930
- ECA232G2994
- ECA232G3172
- ECA233G0075
- ECA233G0234
- ECA233G0829
- ECA233G0918
- ECA233G4476
- ECA233G4643
- ECA233G5564
- ECA233G5674
- ECA233G6114
- ECA234G3547
- ECA234G3719
- ECA234G4675
- ECA236G1030
- ECA236G2225
- ECA236G2405
- ECA236G3599
- ECA238G0597
- ECA238G1193
- ECA238G1295
- ECA238G3262
- ECA238G3399
- ECA238G3677
- ECA238G3862
- ECA240G2824
- ECA246G3135
- ECA246G4510
- ECA246G5272
- ECA247G1781
- ECA247G2839
- ECA247G3094
- ECA247G3639
- ECA248G0315
- ECA248G1394
- ECA248G1408
- ECA248G2781
- ECA248G3923

Protein homeostasis > ubiquitin-proteasome system > ubiquitin-fold protein conjugation > ubiquitin conjugation (ubiquitylation) > ubiquitin-ligase E3 activities > RING-domain E3 ligase activities (182):
ECA248G1566, ECA246G3966, ECA248G0208, ECA234G3163, ECA236G3472, ECA238G4752, ECA233G4941, ECA240G2110, ECA247G0252, ECA234G1156, ECA234G4212, ECA247G2591, ECA238G3444, ECA236G0444, ECA248G2166, ECA246G3027, ECA247G2727, ECA238G2086, ECA247G2021, ECA238G4278, ECA233G1814, ECA238G4455, ECA246G3361, ECA234G0476, ECA236G2444,
ECA238G4038, ECA233G6093, ECA247G0526, ECA247G1556, ECA234G0503, ECA233G2881, ECA234G0199, ECA248G0565, ECA248G1286, ECA234G4419, ECA234G4098, ECA238G2326, ECA232G0637, ECA246G4988, ECA246G4426, ECA233G0699, ECA240G0341, ECA236G3531, ECA234G3692, ECA238G0972, ECA246G3363, ECA246G1618, ECA234G0105, ECA236G1502, ECA240G3136,
ECA236G2528, ECA240G1563, ECA247G1548, ECA233G2409, ECA248G2598, ECA238G3198, ECA234G2251, ECA240G2197, ECA240G2601, ECA238G3176, ECA246G2097, ECA248G3044, ECA236G0689, ECA232G1066, ECA234G0549, ECA246G0663, ECA234G4451, ECA233G3903, ECA236G0198, ECA246G0378, ECA246G2544, ECA232G3471, ECA248G0617, ECA248G0207, ECA236G3488,
ECA246G4143, ECA234G4598, ECA240G1695, ECA246G0812, ECA234G3014, ECA247G2896, ECA247G1424, ECA236G3186, ECA232G3641, ECA233G3012, ECA246G3184, ECA246G2474, ECA238G0226, ECA246G2018, ECA232G2710, ECA238G2192, ECA233G5857, ECA246G1521, ECA234G4612, ECA234G3025, ECA248G0119, ECA233G4735, ECA236G3557, ECA234G1393, ECA232G3286,
ECA246G3309, ECA236G2033, ECA240G4098, ECA232G0431, ECA236G4750, ECA238G3600, ECA246G2931, ECA232G1043, ECA236G2819, ECA236G3685, ECA233G2899, ECA233G2852, ECA232G1015, ECA232G3628, ECA233G0790, ECA236G1613, ECA248G1558, ECA233G5770, ECA232G1488, ECA238G1637, ECA248G1954, ECA246G0614, ECA240G4213, ECA248G1789, ECA234G0320,
ECA233G5697, ECA233G0137, ECA246G5300, ECA236G1684, ECA246G4610, ECA248G1798, ECA234G3430, ECA234G2180, ECA233G3056, ECA233G2569, ECA238G1542, ECA238G3013, ECA240G3317, ECA236G5036, ECA247G0403, ECA234G2175, ECA233G1385, ECA233G3905, ECA234G0652, ECA247G1268, ECA234G1826, ECA232G0339, ECA232G1491, ECA236G0865, ECA247G2649,
ECA247G3597, ECA232G4081, ECA248G1567, ECA247G2569, ECA233G1295, ECA248G2066, ECA236G0593, ECA233G3225, ECA246G1145, ECA238G2642, ECA234G2270, ECA232G1545, ECA238G0445, ECA238G3924, ECA240G1591, ECA238G3456, ECA232G1637, ECA248G3641, ECA246G0856, ECA232G1397, ECA233G0920, ECA233G0444, ECA236G1170, ECA236G1765, ECA233G4540,
ECA233G4076, ECA238G3801, ECA236G5145, ECA234G1402, ECA238G1946, ECA236G0210, ECA234G3150

Protein homeostasis > ubiquitin-proteasome system > ubiquitin-fold protein conjugation > ubiquitin conjugation (ubiquitylation) > ubiquitin-ligase E3 activities > RBR-type E3 ligase activities (21):
ECA232G0594 ECA232G0750 ECA232G2317 ECA232G4534 ECA233G0642 ECA233G2889 ECA233G3883 ECA236G1566 ECA236G2386 ECA238G2119 ECA238G3468 ECA238G3547 ECA240G1058 ECA246G0962 ECA246G2046 ECA246G3826 ECA246G4301 ECA246G5246 ECA247G3434 ECA247G4029 ECA248G0875
